One subsystem of 9785 (GEMsforTrophicLevels), a genome-scale metabolic model of Loxodonta africana: 8 reactions and 7 genes.

reaction | equation | compartment | EC | gene rule | PMID
HMR_3027 | L-carnitine [cytosol] + malonyl-carnitin [peroxisome] ⇌ L-carnitine [peroxisome] + malonyl-carnitin [cytosol] | several | - | - | 14598172, 18406340, 6361812, 8132483, 1735445, 1988962, 2351134, 2355017, 7892212
HMR_3028 | CoA + malonyl-carnitin ⇌ L-carnitine + malonyl-CoA | peroxisome | 2.3.1.21 | CPT1B or CPT1A or ENSLAFG00000027232 | 1735445, 1988962, 2355017, 6361812, 7892212
HMR_3029 | L-carnitine [cytosol] + O-acetylcarnitine [peroxisome] ⇌ L-carnitine [peroxisome] + O-acetylcarnitine [cytosol] | several | - | CRAT | 14598172, 1735445, 18406340, 1988962, 2351134, 2355017, 6361812, 7892212, 8132483
HMR_3030 | CoA + O-acetylcarnitine ⇌ acetyl-CoA + L-carnitine | peroxisome | 2.3.1.7 | CRAT | 2351134, 12562770, 14598172, 6361812, 8132483
HMR_3033 | L-carnitine [cytosol] + L-octanoylcarnitine [peroxisome] ⇌ L-carnitine [peroxisome] + L-octanoylcarnitine [cytosol] | several | - | SLC25A20 or SLC25A29 | 14598172, 18406340, 6361812, 8132483, 1735445, 1988962, 2351134, 2355017, 7892212
HMR_3034 | CoA + L-octanoylcarnitine ⇌ L-carnitine + octanoyl-CoA | peroxisome | 2.3.1.137 | CROT | 1735445, 1988962, 2355017, 6361812, 7892212
HMR_3035 | L-carnitine [cytosol] + O-propanoylcarnitine [peroxisome] ⇌ L-carnitine [peroxisome] + O-propanoylcarnitine [cytosol] | several | - | SLC25A20 or SLC25A29 | -
HMR_3037 | CoA + O-propanoylcarnitine ⇌ L-carnitine + propanoyl-CoA | peroxisome | 2.3.1.137 | CRAT | 2351134, 12562770

Subsystem: Carnitine shuttle (peroxisomal)